A KEGG organism pathway
Organism: Helicobacter felis (Prokaryotes > Bacteria > Campylobacterota > Helicobacter)
Derived from the reference map by orthology, which does not show that the pathway is active here.

## Genes
- HFELIS_05360: bifunctional DNA-directed RNA polymerase beta' chain [K13797; EC 2.7.7.6]
- rpoA (HFELIS_13060): DNA-directed RNA polymerase alpha chain [K03040; EC 2.7.7.6]
- rpoZ (HFELIS_03630): putative DNA-directed RNA polymerase omega chain [K03060; EC 2.7.7.6]

Name of this pathway: RNA polymerase - Helicobacter felis
KEGG pathway hfe03020
Class: Genetic Information Processing > Transcription
